LOC102553726
Organism: Rattus norvegicus (translated from human by orthology)
Identifier: A0A8I6AP90

Regulation collected from pathway and interaction resources:
A0A0G2JSI8 regulates transcription of LOC102553726 [HTRIdb; PMID 20610535]
Cebpb (CCAAT/enhancer-binding protein beta) induces transcription of LOC102553726 [ExTRI, NTNU.Curated; PMID 10887174]
Esr1 regulates transcription of LOC102553726 [HTRIdb; PMID 18414489]
Binding partners, no direction known: A0A0G2K8J9 [HINT, HuRI, IntAct; PMID 25910212, 25416956, 32296183]; A0A8I5ZTU1 [HINT, HuRI, IntAct; PMID 25910212, 25416956, 32296183]; Dsp [DIP, HPRD; PMID 7525601]; Golga2 [HINT, IntAct; PMID 25910212, 26871637, 25416956, 31515488]; Hgs [HINT, IntAct; PMID 26871637, 25416956]; Kifc3 [HINT, HuRI; PMID 25910212]; Krt13 [HINT, HuRI, IntAct; PMID 25910212, 31515488, 32296183]; Krt17 [HPRD, SPIKE; PMID 16189514]; Krt18 [HuRI, IntAct; PMID 30021884, 32296183]; Krt18 [HuRI, IntAct; PMID 30021884, 32296183]; Krt31 [HINT, HuRI, IntAct; PMID 25910212, 25416956, 32296183]; Krt33a [HINT, HuRI, IntAct; PMID 25910212, 25416956, 32296183]; Krt40 [HINT, HuRI, IntAct; PMID 25910212, 26871637, 25416956, 32296183]; Tchp [HINT, HPRD; PMID 15731013, 15731017]; Tfip11 [HINT, HuRI, IntAct; PMID 25910212, 25416956, 31515488, 32296183]; Trim23 [HINT, InnateDB, IntAct; PMID 25910212, 25416956]; Trim54 [HINT, HuRI, IntAct; PMID 25910212, 25416956, 31515488, 32296183]